A KEGG organism pathway
Organism: Ningiella algicola (Prokaryotes > Bacteria > other Gammaproteobacteria > Ningiella)
Derived from the reference map by orthology, which does not show that the pathway is active here.
Only part of this genome's gene assignments is listed here.

Genes
- nth (PN836_000620): endonuclease III [K10773; EC 3.2.2.-, 4.2.99.18]

This pathway is Base excision repair - Ningiella algicola.
KEGG pathway nix03410
Class: Genetic Information Processing > Replication and repair

Base excision repair (BER) is the predominant DNA damage repair pathway for the processing of small base lesions, derived from oxidation and alkylation damages. BER is normally defined as DNA repair initiated by lesion-specific DNA glycosylases and completed by either of the two sub-pathways: short-patch BER where only one nucleotide is replaced and long-patch BER where 2-13 nucleotides are replaced. Each sub-pathway of BER relies on the formation of protein complexes that assemble at the site of the DNA lesion and facilitate repair in a coordinated fashion. This process of complex formation appears to provide an increase in specificity and efficiency to the BER pathway, thereby facilitating the maintenance of genome integrity by preventing the accumulation of highly toxic repair intermediates.
